L-phenylalanine biosynthesis in Corynebacterium resistens DSM 45100

Class: Amino-acid biosynthesis. Proteins placed by automatic annotation (unreviewed entries).

Sub-pathway: phenylpyruvate from prephenate
Step 1 of 1: prephenate dehydratase (EC 4.2.1.51). Genes: pheA (CRES_0518, F8DYN9)
  prephenate + H(+) = 3-phenylpyruvate + CO2 + H2O [RHEA:21648]
